A KEGG organism pathway
Organism: Sulfitobacter alexandrii (Prokaryotes > Bacteria > Alphaproteobacteria > Sulfitobacter)
The steps and any description are KEGG's general ones. This genome's genes are matched to them by orthology.

Reactions:
  UDP-glucose <=> UDP-glucuronate. UDP-glucose + H2O + 2 NAD+ <=> UDP-glucuronate + 2 NADH + 2 H+ (R00286, EC 1.1.1.22). Catalysed by UDPglucose 6-dehydrogenase: BOO69_14670.
  D-Xylulose <=> D-Xylulose 5-phosphate. ATP + D-Xylulose <=> ADP + D-Xylulose 5-phosphate (R01639, EC 2.7.1.17). Catalysed by xylulokinase: BOO69_04720.
  D-Glucose 1-phosphate => UDP-glucose. UTP + D-Glucose 1-phosphate <=> Diphosphate + UDP-glucose (R00289, EC 2.7.7.9). Catalysed by UTP--glucose-1-phosphate uridylyltransferase: BOO69_02550, BOO69_04670, BOO69_18430.
  D-Xylose <=> D-Xylulose (R01432, EC 5.3.1.5). Catalysed by xylose isomerase: BOO69_20615.
  D-Ribulose 5-phosphate <=> D-Xylulose 5-phosphate (R01529, EC 5.1.3.1). Catalysed by ribulose-phosphate 3-epimerase: BOO69_14710.

The pathway described above: Pentose and glucuronate interconversions - Sulfitobacter alexandrii
KEGG pathway suam00040
Class: Metabolism > Carbohydrate metabolism
